MapMan bin: Protein translocation > peroxisome > PEX19 insertion system > chaperone component PEX19
Species: Setaria viridis
Database: MapMan bin assignment (PLAZA 5.0)
Identifier: 23.4.2.1
Parent bin: Protein translocation > peroxisome > PEX19 insertion system

Genes assigned to this bin (1):
- LOC117835214 (peroxisome biogenesis protein 19-1)
